MapMan bin: Cell cycle organisation > DNA replication > maturation > ribonuclease H2 complex
Species: Triticum turgidum
Database: MapMan bin assignment (PLAZA 5.0)
Identifier: 13.2.4.1
Parent bin: Cell cycle organisation > DNA replication > maturation
Child terms with annotated genes: Cell cycle organisation > DNA replication > maturation > ribonuclease H2 complex > subunit A (2); Cell cycle organisation > DNA replication > maturation > ribonuclease H2 complex > subunit B (2); Cell cycle organisation > DNA replication > maturation > ribonuclease H2 complex > subunit C (2)

Cell cycle organisation > DNA replication > maturation > ribonuclease H2 complex > subunit A (2):
TRITD5Av1G096400 TRITD5Bv1G078260

Cell cycle organisation > DNA replication > maturation > ribonuclease H2 complex > subunit B (2):
TRITD2Av1G204660 TRITD2Bv1G167700

Cell cycle organisation > DNA replication > maturation > ribonuclease H2 complex > subunit C (2):
TRITD6Av1G050450, TRITD6Bv1G063050
